# Starch and sucrose metabolism - Brachybacterium faecium
KEGG pathway bfa00500
Organism: Brachybacterium faecium (Prokaryotes > Bacteria > Actinomycetota > Brachybacterium)
The steps and any description are KEGG's general ones. This genome's genes are matched to them by orthology.
Class: Metabolism > Carbohydrate metabolism

Trehalose biosynthesis, D-glucose-1P => trehalose (module M00565, partly present)
1) D-Glucose 1-phosphate => ADP-glucose. ATP + D-Glucose 1-phosphate <=> Diphosphate + ADP-glucose (R00948, EC 2.7.7.27). Catalysed by glucose-1-phosphate adenylyltransferase: Bfae_15870.
2) ADP-glucose => Amylose. Reaction R02421. No gene is listed for this step.
3) Amylose <=> Starch (R02110, EC 2.4.1.18). Catalysed by 1,4-alpha-glucan branching enzyme: Bfae_19050.
4) Starch => Maltodextrin. Starch + n H2O <=> (n+1) Maltodextrin (R11261, EC 3.2.1.68). Catalysed by isoamylase: Bfae_13830, Bfae_19030.
5) Maltodextrin <=> 1-alpha-D-[(1->4)-alpha-D-Glucosyl](n-1)-alpha-D-glucopyranoside (R01824, EC 5.4.99.15). Catalysed by (1->4)-alpha-D-glucan 1-alpha-D-glucosylmutase: Bfae_13820.
6) 1-alpha-D-[(1->4)-alpha-D-Glucosyl](n-1)-alpha-D-glucopyranoside => alpha,alpha-Trehalose. 1-alpha-D-[(1->4)-alpha-D-Glucosyl](n-1)-alpha-D-glucopyranoside + H2O <=> alpha,alpha-Trehalose + Maltodextrin (R11256, EC 3.2.1.141). Catalysed by maltooligosyltrehalose trehalohydrolase: Bfae_13810.

Glycogen degradation, glycogen => glucose-6P (module M00855, partly present)
1) Starch => D-Glucose 1-phosphate. Starch + Orthophosphate <=> Amylose + D-Glucose 1-phosphate (R02111, EC 2.4.1.1). Catalysed by glycogen phosphorylase: Bfae_11500; 4-alpha-glucanotransferase: Bfae_13220.
2) D-Glucose 1-phosphate <=> D-Glucose 6-phosphate (R08639, EC 5.4.2.2). Catalysed by phosphoglucomutase: Bfae_07370.

Further reactions
  D-Glucose 1-phosphate => UDP-glucose. UTP + D-Glucose 1-phosphate <=> Diphosphate + UDP-glucose (R00289, EC 2.7.7.9). Catalysed by UTP--glucose-1-phosphate uridylyltransferase: Bfae_17530.
  D-Glucose => D-Glucose 6-phosphate. ATP + D-Glucose <=> ADP + D-Glucose 6-phosphate (R00299, EC 2.7.1.2). Catalysed by glucokinase: Bfae_14240, Bfae_08320.
  alpha,alpha-Trehalose => D-Glucose + beta-D-Glucose 1-phosphate. alpha,alpha-Trehalose + Orthophosphate <=> D-Glucose + beta-D-Glucose 1-phosphate (R02727, EC 2.4.1.64). Catalysed by alpha,alpha-trehalose phosphorylase: Bfae_09380.
  D-Glucose 6-phosphate <=> D-Fructose 6-phosphate (R00771, EC 5.3.1.9). Catalysed by glucose-6-phosphate isomerase: Bfae_11040.
  UDP-glucose + D-Glucose 6-phosphate => alpha,alpha'-Trehalose 6-phosphate. UDP-glucose + alpha-D-Glucose 6-phosphate <=> UDP + alpha,alpha'-Trehalose 6-phosphate (R02737, EC 2.4.1.15). Catalysed by trehalose 6-phosphate synthase/phosphatase: Bfae_19360.
  alpha,alpha'-Trehalose 6-phosphate => alpha,alpha-Trehalose. alpha,alpha'-Trehalose 6-phosphate + H2O <=> alpha,alpha-Trehalose + Orthophosphate (R02778, EC 3.1.3.12). Catalysed by trehalose 6-phosphate synthase/phosphatase: Bfae_19360.
  D-Glucose 1-phosphate + ADP-glucose => alpha-Maltose 1-phosphate. ADP-glucose + D-Glucose 1-phosphate <=> ADP + alpha-Maltose 1-phosphate (R11530, EC 2.4.1.342). Catalysed by alpha-maltose-1-phosphate synthase: Bfae_15860.
  alpha-Maltose 1-phosphate => Amylose. alpha-Maltose 1-phosphate + Amylose(n) <=> Orthophosphate + Amylose(n+2) (R09994, EC 2.4.99.16). Catalysed by starch synthase (maltosyl-transferring): Bfae_19040.
  Cellobiose => D-Glucose. Cellobiose + H2O <=> 2 D-Glucose (R00306, EC 3.2.1.21). Catalysed by beta-glucosidase: Bfae_05660, Bfae_20270, Bfae_13580.
  6-Phospho-beta-D-glucosyl-(1,4)-D-glucose => D-Glucose 6-phosphate + D-Glucose. 6-Phospho-beta-D-glucosyl-(1,4)-D-glucose + H2O <=> D-Glucose + D-Glucose 6-phosphate (R00839, EC 3.2.1.86). Catalysed by 6-phospho-beta-glucosidase: Bfae_00830.
  Cellulose => Cellodextrin. Cellulose + H2O <=> Cellulose + Cellodextrin (R11307, EC 3.2.1.4). Catalysed by endoglucanase: Bfae_13180.
  Cellodextrin => Cellobiose + D-Glucose. Cellodextrin + (n-2) H2O <=> (n-2) D-Glucose + Cellobiose (R02887, EC 3.2.1.21). Catalysed by beta-glucosidase: Bfae_05660, Bfae_20270, Bfae_13580.
  Cellodextrin <=> Cellobiose (R11308, EC 3.2.1.4). Catalysed by endoglucanase: Bfae_13180.
  Starch <=> Dextrin + Maltose (R02112, EC 3.2.1.1, 3.2.1.133). Catalysed by alpha-amylase: Bfae_06910; cyclomaltodextrinase / maltogenic alpha-amylase / neopullulanase: Bfae_02180.
  Maltose => D-Glucose. Maltose + H2O <=> 2 D-Glucose (R00028, EC 3.2.1.20). Catalysed by alpha-glucosidase: Bfae_12260, Bfae_22590, Bfae_24650.
  Maltose => D-Glucose + Amylose. Amylose + n D-Glucose <=> n Maltose (R05196, EC 2.4.1.25). Catalysed by 4-alpha-glucanotransferase: Bfae_13220.
  Maltose => alpha-Maltose 1-phosphate. ATP + Maltose <=> ADP + alpha-Maltose 1-phosphate (R09945, EC 2.7.1.175). Catalysed by maltokinase: Bfae_26350.
  Cyclomaltodextrin => Maltodextrin. Cyclomaltodextrin + H2O <=> Maltodextrin (R03122, EC 3.2.1.54). Catalysed by cyclomaltodextrinase / maltogenic alpha-amylase / neopullulanase: Bfae_02180.
  Maltodextrin => Maltose. Maltodextrin + H2O <=> Maltose (R11262, EC 3.2.1.1, 3.2.1.133). Catalysed by alpha-amylase: Bfae_06910; cyclomaltodextrinase / maltogenic alpha-amylase / neopullulanase: Bfae_02180.
  Sucrose => D-Glucose + D-Fructose. Sucrose + H2O <=> D-Fructose + D-Glucose (R00801, EC 3.2.1.20). Catalysed by alpha-glucosidase: Bfae_12260, Bfae_22590, Bfae_24650.
  D-Fructose => D-Fructose 6-phosphate. ATP + D-Fructose <=> ADP + D-Fructose 6-phosphate (R00760, EC 2.7.1.4). Catalysed by fructokinase: Bfae_23000.
  Sucrose => D-Fructose + Amylose. Sucrose + Amylose <=> D-Fructose + Amylose (R01823, EC 2.4.1.4). Catalysed by amylosucrase: Bfae_25520.
  beta-D-Glucoside => D-Glucose. beta-D-Glucoside + H2O <=> D-Glucose + ROH (R03527, EC 3.2.1.21). Catalysed by beta-glucosidase: Bfae_05660, Bfae_20270, Bfae_13580.

Compounds on the reference map, across all species
UDP-glucose; D-Glucose; D-Fructose 6-phosphate; Sucrose; D-Glucose 6-phosphate; D-Fructose; D-Glucose 1-phosphate; Cellobiose; Maltose; Isomaltose; Starch; Dextran; GDP-glucose; ADP-glucose; CDP-glucose; beta-D-Glucose 1-phosphate; alpha,alpha'-Trehalose 6-phosphate; Amylose; Dextrin; Cellulose; beta-D-Glucoside; 1,3-beta-D-Glucan; Cyclomaltodextrin; alpha,alpha-Trehalose; alpha-D-Glucose 1,6-bisphosphate; Levanbiose; Cellodextrin; Maltodextrin; Sucrose 6'-phosphate; Maltose 6'-phosphate; (2,1-beta-D-Fructosyl)n; 6-Phospho-beta-D-glucosyl-(1,4)-D-glucose; 3-Ketosucrose; Levan; 1-alpha-D-[(1->4)-alpha-D-Glucosyl](n-1)-alpha-D-glucopyranoside; Sucrose 6-phosphate; alpha-Maltose 1-phosphate

Related pathways
  Glycolysis / Gluconeogenesis; Amino sugar and nucleotide sugar metabolism
